Fe-Mo cofactor biosynthesis in Acidianus ambivalens

Class: Cofactor biosynthesis. Proteins placed by automatic annotation (unreviewed entries).

Other members. Genes: D1866_03320 (A0A650CTT8)
